# RNA biosynthesis > organelle machinery > RNA polymerase activities > plastid-encoded RNA polymerase (PEP) complex > essential co-factor components > component PAP9/FSD2

Organism: Musa acuminata
Source: MapMan bin assignment (PLAZA 5.0)

Genes assigned to this bin (1):
- Ma11_g21880

Identifier: 15.6.1.2.2.9
Parent bin: RNA biosynthesis > organelle machinery > RNA polymerase activities > plastid-encoded RNA polymerase (PEP) complex > essential co-factor components
